Nicotinate and nicotinamide metabolism - Parasedimentitalea marina
KEGG pathway sedi00760
Organism: Parasedimentitalea marina (Prokaryotes > Bacteria > Alphaproteobacteria > Parasedimentitalea)
Derived from the reference map by orthology, which does not show that the pathway is active here.
Class: Metabolism > Metabolism of cofactors and vitamins

## NAD biosynthesis, aspartate => quinolinate => NAD (module M00115, complete in this genome)
1. L-Aspartate => Iminoaspartate. L-Aspartate + Oxygen <=> Iminoaspartate + Hydrogen peroxide (R00481, EC 1.4.3.16). Catalysed by L-aspartate oxidase: EBB79_22630.
2. Iminoaspartate => Quinolinate. Quinolinate + 2 H2O + Orthophosphate <=> Iminoaspartate + Glycerone phosphate (R04292, EC 2.5.1.72). Catalysed by quinolinate synthase: nadA (EBB79_22625).
3. Quinolinate => Nicotinate D-ribonucleotide. Nicotinate D-ribonucleotide + Diphosphate + CO2 <=> Quinolinate + 5-Phospho-alpha-D-ribose 1-diphosphate (R03348, EC 2.4.2.19). Catalysed by nicotinate-nucleotide pyrophosphorylase (carboxylating): nadC (EBB79_22635).
4. Nicotinate D-ribonucleotide <=> Deamino-NAD+. ATP + Nicotinate D-ribonucleotide <=> Diphosphate + Deamino-NAD+ (R03005, EC 2.7.7.18). Catalysed by nicotinate-nucleotide adenylyltransferase: EBB79_17525.
5. Deamino-NAD+ => NAD+. ATP + Deamino-NAD+ + Ammonia <=> AMP + Diphosphate + NAD+ (R00189, EC 6.3.1.5). Catalysed by NAD+ synthase: EBB79_17615.

## Further reactions
- Maleic acid <=> Fumarate (R01087, EC 5.2.1.1). Catalysed by maleate isomerase: EBB79_20875.
- Succinate semialdehyde => Succinate. Succinate semialdehyde + NAD+ + H2O <=> Succinate + NADH + H+ (R00713, EC 1.2.1.16). Catalysed by succinate-semialdehyde dehydrogenase / glutarate-semialdehyde dehydrogenase: EBB79_00625.
- Succinate semialdehyde => Succinate. Succinate semialdehyde + NADP+ + H2O <=> Succinate + NADPH + H+ (R00714, EC 1.2.1.16, 1.2.1.79). Catalysed by succinate-semialdehyde dehydrogenase / glutarate-semialdehyde dehydrogenase: EBB79_00625.
- 6-Hydroxynicotinate => 6-Oxo-1,4,5,6-tetrahydronicotinate. 6-Hydroxynicotinate + Reduced ferredoxin <=> 6-Oxo-1,4,5,6-tetrahydronicotinate + Oxidized ferredoxin (R03164, EC 1.3.7.1). Catalysed by 6-hydroxynicotinate reductase: EBB79_04790.
- 6-Oxo-1,4,5,6-tetrahydronicotinate => 2-Formylglutarate. 6-Oxo-1,4,5,6-tetrahydronicotinate + 2 H2O <=> 2-Formylglutarate + Ammonia (R07984, EC 3.5.2.18). Catalysed by enamidase: EBB79_04765.
- Nicotinate D-ribonucleotide <=> Nicotinate. Nicotinate D-ribonucleotide + Diphosphate + ADP + Orthophosphate <=> Nicotinate + 5-Phospho-alpha-D-ribose 1-diphosphate + ATP + H2O + H+ (R01724, EC 6.3.4.21). Catalysed by nicotinate phosphoribosyltransferase: pncB (EBB79_00060).
- Nicotinate D-ribonucleotide => Nicotinate D-ribonucleoside. Nicotinate D-ribonucleotide + H2O <=> Nicotinate D-ribonucleoside + Orthophosphate (R03346, EC 3.1.3.5). Catalysed by 5'/3'-nucleotidase: surE (EBB79_06785); 5'-nucleotidase / UDP-sugar diphosphatase: EBB79_07500.
- Nicotinate D-ribonucleoside <=> Nicotinate. Nicotinate D-ribonucleoside + Orthophosphate <=> Nicotinate + alpha-D-Ribose 1-phosphate + H+ (R02295, EC 2.4.2.1). Catalysed by purine-nucleoside phosphorylase: deoD (EBB79_02305).
- Deamino-NAD+ => Nicotinate D-ribonucleotide. Deamino-NAD+ + H2O <=> AMP + Nicotinate D-ribonucleotide (R03004, EC 3.6.1.22). Catalysed by NAD+ diphosphatase: EBB79_18215.
- Nicotinamide => Nicotinate. Nicotinamide + H2O <=> Nicotinate + Ammonia (R01268, EC 3.5.1.19). Catalysed by nicotinamidase/pyrazinamidase: EBB79_00050.
- NAD+ => Nicotinamide D-ribonucleotide. NAD+ + H2O <=> AMP + Nicotinamide D-ribonucleotide (R00103, EC 3.6.1.22). Catalysed by NAD+ diphosphatase: EBB79_18215.
- Nicotinamide D-ribonucleotide <=> NAD+. ATP + Nicotinamide D-ribonucleotide <=> Diphosphate + NAD+ (R00137, EC 2.7.7.18). Catalysed by nicotinate-nucleotide adenylyltransferase: EBB79_17525.
- NAD+ => NADP+. ATP + NAD+ <=> ADP + NADP+ (R00104, EC 2.7.1.23). Catalysed by NAD+ kinase: EBB79_13360.
- NAD+ <=> NADP+. NADPH + NAD+ <=> NADP+ + NADH (R00112, EC 1.6.1.1). Catalysed by NAD(P) transhydrogenase: EBB79_00345.
- NAD+ <=> NADP+. NADPH + NAD+ + H+ <=> NADP+ + NADH + H+ (R13176, EC 7.1.1.1). Catalysed by proton-translocating NAD(P)+ transhydrogenase subunit alpha: EBB79_06445; proton-translocating NAD(P)+ transhydrogenase subunit beta: EBB79_06450.
- Nicotinamide D-ribonucleotide => Nicotinate D-ribonucleotide. Nicotinamide D-ribonucleotide + H2O <=> Nicotinate D-ribonucleotide + Ammonia (R02322, EC 3.5.1.42). Catalysed by nicotinamide-nucleotide amidase: EBB79_10060.
- Nicotinamide D-ribonucleotide => Nicotinamide-beta-riboside. Nicotinamide D-ribonucleotide + H2O <=> Nicotinamide-beta-riboside + Orthophosphate (R02323, EC 3.1.3.5). Catalysed by 5'/3'-nucleotidase: surE; 5'-nucleotidase / UDP-sugar diphosphatase: EBB79_07500.
- Nicotinamide-beta-riboside <=> Nicotinamide. Nicotinamide-beta-riboside + Orthophosphate <=> Nicotinamide + alpha-D-Ribose 1-phosphate (R02294, EC 2.4.2.1). Catalysed by purine-nucleoside phosphorylase: deoD.

## Modules complete in this genome
- NAD biosynthesis, aspartate => quinolinate => NAD (M00115)
